Dimethylallyl diphosphate biosynthesis in Bipolaris zeicola 26-R-13

Class: Isoprenoid biosynthesis. Proteins placed by automatic annotation (unreviewed entries).

Sub-pathway: dimethylallyl diphosphate from isopentenyl diphosphate
Step 1 of 1: isopentenyl-diphosphate Delta-isomerase (EC 5.3.3.2). Genes: COCCADRAFT_38562 (W6YJ45)
  isopentenyl diphosphate = dimethylallyl diphosphate [RHEA:23284]
